One subsystem of EMBL GEMs Clostridium taeniosporum 1 k, a genome-scale metabolic model of Clostridium taeniosporum 1 k: 74 reactions and 79 genes.
The model file names no subsystems; reactions are grouped by the subsystem or pathway that their identifiers have in BiGG, VMH, KEGG or MetaCyc, so a group may be only a fragment of its pathway.

- H+ [extracellular space] + 2 Hydroxymethyl phenol [extracellular space] ⇌ H+ [cytosol] + 2 Hydroxymethyl phenol [cytosol]. 2  hydroxymethyl phenol transport inout via proton symport, no gene assigned.
- H+ [extracellular space] + 2-Phosphoglycolate [extracellular space] ⇌ 2-Phosphoglycolate [cytosol] + H+ [cytosol]. 2 Phosphoglycolate transport inout via proton symport, no gene assigned.
- 5-Methylthio-D-ribose [extracellular space] + H+ [extracellular space] ⇌ 5-Methylthio-D-ribose [cytosol] + H+ [cytosol]. 5 Methylthio D ribose transport inout via proton symport, no gene assigned.
- H+ [extracellular space] + 6-Phospho-D-gluconate [extracellular space] ⇌ 6-Phospho-D-gluconate [cytosol] + H+ [cytosol]. 6 Phospho D gluconate transport inout via proton symport, no gene assigned.
- Phosphoenolpyruvate [cytosol] + N-Acetyl-D-glucosamine [extracellular space] → N-Acetyl-D-glucosamine 6-phosphate [cytosol] + Pyruvate [cytosol]. N-Acetyl-D-glucosamine transport via PEP:Pyr PTS, encoded by WP_069678608.1 and WP_069678984.1 and WP_069679449.1.
- Adenosine [extracellular space] + H+ [extracellular space] → Adenosine [cytosol] + H+ [cytosol]. Adenosine transport in via proton symport, encoded by WP_069679607.1.
- Phosphoenolpyruvate [cytosol] + Arbutin [extracellular space] → Arbutin 6-phosphate [cytosol] + Pyruvate [cytosol]. Arbutin transport via PEPPyr PTS, encoded by WP_069678608.1 and WP_069679449.1 and WP_069680473.1.
- H+ [extracellular space] + R R 2 3 Butanediol [extracellular space] → H+ [cytosol] + R R 2 3 Butanediol [cytosol]. Butanediol transport inout via proton symport, no gene assigned.
- ATP [cytosol] + Calcium [cytosol] + H2O [cytosol] → ADP [cytosol] + H+ [cytosol] + Phosphate [cytosol] + Calcium [extracellular space]. Calcium efflux  via ABC system (EC 3.6.3, 3.6.3.8), encoded by WP_069679109.1.
- ATP [cytosol] + Cadmium [cytosol] + H2O [cytosol] → ADP [cytosol] + H+ [cytosol] + Phosphate [cytosol] + Cadmium [extracellular space]. Cadmium transport out via ABC system (EC 3.6.3.46), encoded by WP_069681191.1.
- ATP [cytosol] + H2O [cytosol] + Choline [extracellular space] → ADP [cytosol] + Choline [cytosol] + H+ [cytosol] + Phosphate [cytosol]. Choline transport via ABC system, encoded by WP_069680240.1 and WP_084023875.1.
- ATP [cytosol] + H2O [cytosol] + Choline sulfate [extracellular space] → ADP [cytosol] + H+ [cytosol] + Phosphate [cytosol] + Choline sulfate [cytosol]. Choline sulfate transport in via ABC system, no gene assigned.
- H+ [extracellular space] + L-Citrulline [extracellular space] ⇌ L-Citrulline [cytosol] + H+ [cytosol]. Citrulline reversible transport via proton symport, no gene assigned.
- Citrate [extracellular space] + H+ [extracellular space] + Nickel [extracellular space] → Citrate [cytosol] + H+ [cytosol] + Nickel [cytosol]. Citrate transport in via Ni complex, no gene assigned.
- ATP [cytosol] + H2O [cytosol] + Co2+ [extracellular space] → ADP [cytosol] + Co2+ [cytosol] + H+ [cytosol] + Phosphate [cytosol]. Cobalt transport via ABC system, encoded by (WP_069678594.1 and WP_069678595.1 and WP_069678596.1) or (WP_069678930.1 and WP_069678931.1 and WP_069678933.1).
- ATP [cytosol] + Cu2+ [cytosol] + H2O [cytosol] → ADP [cytosol] + H+ [cytosol] + Phosphate [cytosol] + Cu2+ [extracellular space]. Copper export via ATPase (EC 3.6.3.4), encoded by WP_069680766.1.
- Cytidine [extracellular space] + H+ [extracellular space] → Cytidine [cytosol] + H+ [cytosol]. Cytidine transport in via proton symport, encoded by WP_069679607.1.
- D-Alanine [extracellular space] + H+ [extracellular space] ⇌ D-Alanine [cytosol] + H+ [cytosol]. D-alanine transport via proton symport, encoded by WP_069679200.1.
- H+ [extracellular space] + Dextrin [extracellular space] → H+ [cytosol] + Dextrin [cytosol]. Dextrin transport in via proton symport, no gene assigned.
- ATP [cytosol] + H2O [cytosol] + Cys-Gly [extracellular space] → ADP [cytosol] + Cys-Gly [cytosol] + H+ [cytosol] + Phosphate [cytosol]. Dipeptide transport via ABC system  cgly, encoded by WP_069680126.1 and WP_069680127.1 and WP_069680128.1 and WP_069680129.1.
- ATP [cytosol] + H2O [cytosol] + Fe2+ [extracellular space] → ADP [cytosol] + Fe2+ [cytosol] + H+ [cytosol] + Phosphate [cytosol]. Iron (II) transport via ABC system, encoded by WP_069678849.1 or WP_069679147.1 or WP_069679739.1 or (WP_069680207.1 and WP_069680208.1) or (WP_069680528.1 and WP_069680529.1).
- H+ [extracellular space] + Folate [extracellular space] ⇌ H+ [cytosol] + Folate [cytosol]. Folate transport via proton simport, no gene assigned.
- Phosphoenolpyruvate [cytosol] + D-Fructose [extracellular space] → D-Fructose 1-phosphate [cytosol] + Pyruvate [cytosol]. D-fructose transport via PEP:Pyr PTS, encoded by WP_069679980.1 or (WP_069678608.1 and WP_069679449.1 and WP_069679980.1).
- Fumarate [extracellular space] + H+ [extracellular space] ⇌ Fumarate [cytosol] + H+ [cytosol]. Fumarate reversible transport via symport, no gene assigned.
- 2 Phosphate [cytosol] + D-Glucose 6-phosphate [extracellular space] → D-Glucose 6-phosphate [cytosol] + 2 Phosphate [extracellular space]. Glucose-6-phosphate transport via phosphate antiport, encoded by WP_069679315.1.
- Phosphoenolpyruvate [cytosol] + Galactitol [extracellular space] → Galactitol 1-phosphate [cytosol] + Pyruvate [cytosol]. Galactitol transport via PEP:Pyr PTS, no gene assigned.
- Phosphoenolpyruvate [cytosol] + D-Glucose [extracellular space] → D-Glucose 6-phosphate [cytosol] + Pyruvate [cytosol]. D-glucose transport via PEP:Pyr PTS, encoded by (WP_069680840.1 and WP_069680841.1) or (WP_069678608.1 and WP_069679449.1 and WP_069680841.1).
- D-Glucuronate [extracellular space] + H+ [extracellular space] ⇌ D-Glucuronate [cytosol] + H+ [cytosol]. D-glucuronate transport via proton symport, reversible, no gene assigned.
- ATP [cytosol] + H2O [cytosol] + L-Glutamate [extracellular space] → ADP [cytosol] + L-Glutamate [cytosol] + H+ [cytosol] + Phosphate [cytosol]. L-glutamate transport via ABC system (EC 3.6.3.21), encoded by WP_069680738.1 and WP_069680739.1.
- L-Glutamate [extracellular space] + H+ [extracellular space] ⇌ L-Glutamate [cytosol] + H+ [cytosol]. L glutamate transport via proton symport  reversible, encoded by WP_069679285.1.
- L-Glutamate [extracellular space] + Sodium [extracellular space] → L-Glutamate [cytosol] + Sodium [cytosol]. Na+/glutamate symport, encoded by WP_069679285.1 or WP_069679708.1.
- Glycerol 3-phosphate [extracellular space] + H+ [extracellular space] → Glycerol 3-phosphate [cytosol] + H+ [cytosol]. Glycerol 3 phosphate transport in via proton symport, encoded by WP_069678657.1.
- ATP [cytosol] + H2O [cytosol] + Glycine betaine [extracellular space] → ADP [cytosol] + Glycine betaine [cytosol] + H+ [cytosol] + Phosphate [cytosol]. Glycine betaine transport via ABC system, encoded by (WP_069680240.1 and WP_084023875.1) or (WP_069680483.1 and WP_069680484.1 and WP_084023883.1).
- Glycine betaine [extracellular space] + H+ [extracellular space] ⇌ Glycine betaine [cytosol] + H+ [cytosol]. Glycine betaine transport via proton symport, reversible, no gene assigned.
- ATP [cytosol] + H2O [cytosol] + Glycerol 3-phosphate [extracellular space] → ADP [cytosol] + Glycerol 3-phosphate [cytosol] + H+ [cytosol] + Phosphate [cytosol]. Sn-Glycerol 3-phosphate transport via ABC system (EC 3.6.3.20), encoded by WP_069679181.1 and WP_069679879.1 and WP_069679880.1 and WP_069679881.1.
- Glycerol [extracellular space] → Glycerol [cytosol]. Glycerol transport via uniport (facilitated diffusion), encoded by WP_069678457.1.
- H+ [periplasm] + Hexadecanoate (n-C16:0) [periplasm] → H+ [cytosol] + Hexadecanoate (n-C16:0) [cytosol]. Hexadecanoate transport via proton symport, no gene assigned.
- ATP [cytosol] + H2O [cytosol] + L-Histidine [extracellular space] → ADP [cytosol] + H+ [cytosol] + L-Histidine [cytosol] + Phosphate [cytosol]. L-histidine transport via ABC system (EC 3.6.3.21), no gene assigned.
- H+ [extracellular space] + Hydroquinone [extracellular space] ⇌ H+ [cytosol] + Hydroquinone [cytosol]. Hydroquinone transport inout via proton symport, no gene assigned.
- H+ [extracellular space] + L-Isoleucine [extracellular space] ⇌ H+ [cytosol] + L-Isoleucine [cytosol]. L isoleucine reversible transport via proton symport, encoded by WP_069678989.1 or WP_069680647.1.
- H+ [extracellular space] + Myo-Inositol [extracellular space] ⇌ H+ [cytosol] + Myo-Inositol [cytosol]. Inositol transport in via proton symport, no gene assigned.
- H+ [extracellular space] + L-Leucine [extracellular space] ⇌ H+ [cytosol] + L-Leucine [cytosol]. L leucine reversible transport via proton symport, encoded by WP_069678989.1 or WP_069680647.1.
- L-Lactate [cytosol] + Sodium [cytosol] + 2 H+ [extracellular space] + L-Malate [extracellular space] → 2 H+ [cytosol] + L-Malate [cytosol] + L-Lactate [extracellular space] + Sodium [extracellular space]. Malate HNa lactate antiporter, encoded by WP_069678453.1.
- ATP [cytosol] + H2O [cytosol] + Maltose [extracellular space] → ADP [cytosol] + H+ [cytosol] + Maltose [cytosol] + Phosphate [cytosol]. Maltose transport via ABC system (EC 3.6.3.19), encoded by (WP_069678485.1 and WP_069681073.1 and WP_084023819.1) or (WP_069679879.1 and WP_069679880.1 and WP_069679881.1) or (WP_069679181.1 and WP_069679879.1 and WP_069679880.1 and WP_069679881.1).
- Phosphoenolpyruvate [cytosol] + Maltose [extracellular space] → Maltose 6'-phosphate [cytosol] + Pyruvate [cytosol]. Maltose transport via PEP:Pyr PTS, encoded by WP_069678608.1 and WP_069679449.1 and WP_069680688.1.
- H+ [extracellular space] + D-Mannose 6-phosphate [extracellular space] ⇌ H+ [cytosol] + D-Mannose 6-phosphate [cytosol]. MAN6P transport inout via proton symport, no gene assigned.
- Phosphoenolpyruvate [cytosol] + D-Mannose [extracellular space] → D-Mannose 6-phosphate [cytosol] + Pyruvate [cytosol]. D-mannose transport via PEP:Pyr PTS, encoded by WP_069680568.1.
- ATP [cytosol] + H2O [cytosol] + Melibiose [extracellular space] → ADP [cytosol] + H+ [cytosol] + Melibiose [cytosol] + Phosphate [cytosol]. Melibiose transport via ABC system (import), no gene assigned.
- ATP [cytosol] + H2O [cytosol] + L-Methionine [extracellular space] → ADP [cytosol] + H+ [cytosol] + L-Methionine [cytosol] + Phosphate [cytosol]. L-methionine transport via ABC system, encoded by WP_069678489.1 and WP_069678490.1 and WP_069678491.1.
- ATP [cytosol] + H2O [cytosol] + L Methionine S oxide [extracellular space] → ADP [cytosol] + H+ [cytosol] + Phosphate [cytosol] + L Methionine S oxide [cytosol]. L methionine S oxide transport via ABC system, encoded by WP_069678489.1 and WP_069678490.1 and WP_069678491.1.
- ATP [cytosol] + H2O [cytosol] + Magnesium [extracellular space] → ADP [cytosol] + H+ [cytosol] + Magnesium [cytosol] + Phosphate [cytosol]. Magnesium transport via ABC system (EC 3.6.3.2), encoded by WP_069678525.1 or WP_069680916.1.
- Magnesium [extracellular space] → Magnesium [cytosol]. Magnesium transport in/out via permease (no H+), encoded by WP_069680565.1.
- H+ [periplasm] + Undecaprenyl diphosphate galactose-rhamnose-mannose-abequose-acetyl [cytosol] → H+ [cytosol] + Undecaprenyl diphosphate galactose-rhamnose-mannose-abequose-acetyl [periplasm]. O-antigen unit (O5) translocase, no gene assigned.
- Undecaprenyl diphosphate galactose-rhamnose-mannose-abequose-acetyl [periplasm] → Undecaprenyl diphosphate galactose-rhamnose-mannose-abequose-acetyl [extracellular space]. O-antigen unit (O5) translocase, no gene assigned.
- H+ [periplasm] + Octadecenoate (n-C18:1) [periplasm] → H+ [cytosol] + Octadecenoate (n-C18:1) [cytosol]. Octadecenoate transport via proton symport, no gene assigned.
- ATP [cytosol] + H2O [cytosol] + Phosphate [extracellular space] → ADP [cytosol] + H+ [cytosol] + 2 Phosphate [cytosol]. Phosphate transport via ABC system (EC 3.6.3.27), encoded by WP_069679365.1.
- 3 Sodium [extracellular space] + Phosphate [extracellular space] → 3 Sodium [cytosol] + Phosphate [cytosol]. Phosphate transport in/out via three Na+ symporter, encoded by WP_069678600.1.
- ATP [cytosol] + H2O [cytosol] + L-Proline [extracellular space] → ADP [cytosol] + H+ [cytosol] + Phosphate [cytosol] + L-Proline [cytosol]. L-proline transport via ABC system, encoded by (WP_069680240.1 and WP_084023875.1) or (WP_069680483.1 and WP_069680484.1 and WP_084023883.1).
- H+ [extracellular space] + Riboflavin [extracellular space] → H+ [cytosol] + Riboflavin [cytosol]. Riboflavin transport in via proton symport, encoded by WP_069678792.1.
- Phosphoenolpyruvate [cytosol] + Salicin [extracellular space] → Pyruvate [cytosol] + Salicin 6-phosphate [cytosol]. Salicin transport via PEP:Pyr PTS, encoded by WP_069678608.1 and WP_069679449.1 and WP_069680473.1.
- H+ [extracellular space] + Sulfate [extracellular space] → H+ [cytosol] + Sulfate [cytosol]. Sulfate transport in via proton symport, encoded by WP_069678999.1 or WP_069680287.1 or WP_069680924.1.
- Sulfur [extracellular space] ⇌ Sulfur [cytosol]. Sulfur diffusion, spontaneous (no gene).
- ATP [cytosol] + H2O [cytosol] + Taurine [extracellular space] → ADP [cytosol] + H+ [cytosol] + Phosphate [cytosol] + Taurine [cytosol]. Taurine transport via ABC system (EC 3.6.3.36), encoded by WP_069680189.1 and WP_069680190.1 and WP_069680191.1.
- ATP [cytosol] + H2O [cytosol] + Thiamin [extracellular space] → ADP [cytosol] + H+ [cytosol] + Phosphate [cytosol] + Thiamin [cytosol]. Thiamine transport via ABC system, no gene assigned.
- H+ [extracellular space] + Thymidine [extracellular space] → H+ [cytosol] + Thymidine [cytosol]. Thymidine transport in via proton symport, encoded by WP_069679607.1.
- H+ [extracellular space] + L-Tryptophan [extracellular space] ⇌ H+ [cytosol] + L-Tryptophan [cytosol]. L tryptophan reversible transport via proton symport, encoded by WP_069679010.1.
- H+ [periplasm] + Tetradecanoate (n-C14:0) [periplasm] → H+ [cytosol] + Tetradecanoate (n-C14:0) [cytosol]. Tetradecanoate transport via proton symport, no gene assigned.
- H+ [extracellular space] + Urate [extracellular space] ⇌ H+ [cytosol] + Urate [cytosol]. Urate permease, no gene assigned.
- H+ [extracellular space] + L-Valine [extracellular space] ⇌ H+ [cytosol] + L-Valine [cytosol]. L valine reversible transport via proton symport, encoded by WP_069678989.1 or WP_069680647.1.
- H+ [extracellular space] + Xanthine [extracellular space] → H+ [cytosol] + Xanthine [cytosol]. Xanthine transport in via proton symport, encoded by WP_069679501.1 or WP_069679680.1.
- H+ [extracellular space] + D-Xylose [extracellular space] → H+ [cytosol] + D-Xylose [cytosol]. D-xylose transport in via proton symport, no gene assigned.
- ATP [cytosol] + H2O [cytosol] + Zinc [extracellular space] → ADP [cytosol] + H+ [cytosol] + Phosphate [cytosol] + Zinc [cytosol]. Zinc transport via ABC system (EC 3.6.3.5), encoded by (WP_069678796.1 and WP_069679022.1 and WP_069679023.1) or (WP_069678817.1 and WP_069679022.1 and WP_069679023.1).
- ATP [cytosol] + H2O [cytosol] + D-Ribose [extracellular space] → ADP [cytosol] + H+ [cytosol] + Phosphate [cytosol] + D-Ribose [cytosol]. D-ribose transport via ABC system (EC 3.6.3.17), encoded by WP_069679550.1 and WP_069679551.1 and WP_069679552.1 and WP_069679553.1.
- ATP [cytosol] + H2O [cytosol] + D-Ribose [cytosol] → ADP [cytosol] + H+ [cytosol] + Phosphate [cytosol] + D-Ribose [extracellular space]. D ribose transport out via ABC system, encoded by WP_069679550.1 and WP_069679551.1 and WP_069679552.1 and WP_069679553.1.

Subsystem: Transport